Organism: Zostera marina
Source: MapMan bin assignment (PLAZA 5.0)

Subunit A (2):
Zosma02g09980, Zosma02g24680

Subunit B (2):
Zosma01g22910, Zosma04g00910

Subunit C (1):
Zosma05g19920

MapMan bin: Cell cycle organisation > DNA replication > maturation > ribonuclease H2 complex
Identifier: 13.2.4.1
Parent bin: Cell cycle organisation > DNA replication > maturation
Child terms with annotated genes: Cell cycle organisation > DNA replication > maturation > ribonuclease H2 complex > subunit A (2); Cell cycle organisation > DNA replication > maturation > ribonuclease H2 complex > subunit B (2); Cell cycle organisation > DNA replication > maturation > ribonuclease H2 complex > subunit C (1)
